MapMan bin: Cell wall organisation > cell wall proteins > hydroxyproline-rich glycoprotein activities > arabinogalactan-protein activities > arabinogalactan protein glycosylation > hydroxyproline-O-galactosyltransferase (HPGT)
Species: Oropetium thomaeum
Database: MapMan bin assignment (PLAZA 5.0)
Identifier: 21.4.1.1.5.2
Parent bin: Cell wall organisation > cell wall proteins > hydroxyproline-rich glycoprotein activities > arabinogalactan-protein activities > arabinogalactan protein glycosylation

Genes assigned to this bin (3):
- Ot_Chr2_g17353
- Ot_Chr9_g14627
- Ot_Chr9_gn39283
